AGORA2 Klebsiella pneumoniae ERR2221368: Propanoate metabolism
Organism: Klebsiella pneumoniae ERR2221368
7 reactions and 17 genes.
Reactions are grouped by the subsystem they have in other AGORA2 strains.

- (S)-propane-1,2-diol -> H2O + Propanal in the cytoplasm. S Propane 1 2 diol dehydratase (EC 4.2.1.28), encoded by ERR2221368.contigs.RAST.CDS.3244 or ERR2221368.contigs.RAST.CDS.862 or ERR2221368.contigs.RAST.CDS.860 or ERR2221368.contigs.RAST.CDS.3242 or ERR2221368.contigs.RAST.CDS.861 or ERR2221368.contigs.RAST.CDS.3243.
- 3-Hydroxypropanal + H+ + NADH -> Propane-1,3-diol + NAD+ in the cytoplasm. 1,3-propanediol dehydrogenase (EC 1.1.1.202), no gene assigned.
- Acetoacetate + ATP + CoA -> Acetoacetyl-CoA + AMP + Diphosphate in the cytoplasm. Acetoacetyl Coenzyme A:Acetate Coa-Transferase (EC 6.2.1.16), encoded by ERR2221368.contigs.RAST.CDS.4321 and unknown gene.
- 2-Oxobutanoate + CoA -> Formate + Propanoyl-CoA in the cytoplasm. 2-Oxobutanoate formate lyase (EC 2.3.1.54), encoded by ERR2221368.contigs.RAST.CDS.4356 or ERR2221368.contigs.RAST.CDS.602 or ERR2221368.contigs.RAST.CDS.2216 or ERR2221368.contigs.RAST.CDS.3044 or ERR2221368.contigs.RAST.CDS.3849.
- phosphate + Propanoyl-CoA -> CoA + Propanoyl phosphate in the cytoplasm. Phosphate acetyltransferase (EC 2.3.1.8), encoded by ERR2221368.contigs.RAST.CDS.4051.
- ADP + Propanoyl phosphate <-> ATP + Propionate in the cytoplasm. Propionate kinase (EC 2.7.2.1), encoded by ERR2221368.contigs.RAST.CDS.4050 or ERR2221368.contigs.RAST.CDS.4355 or ERR2221368.contigs.RAST.CDS.4355 or ERR2221368.contigs.RAST.CDS.3227.
- ATP + CoA + Propionate -> ADP + phosphate + Propanoyl-CoA in the cytoplasm. Acetate Coenzyme A Ligase (ADP-Forming) (EC 6.2.1.13), encoded by ERR2221368.contigs.RAST.CDS.3569 and unknown gene.

Genes: ERR2221368.contigs.RAST.CDS.3244, ERR2221368.contigs.RAST.CDS.862, ERR2221368.contigs.RAST.CDS.860, ERR2221368.contigs.RAST.CDS.3242, ERR2221368.contigs.RAST.CDS.861, ERR2221368.contigs.RAST.CDS.3243, ERR2221368.contigs.RAST.CDS.4321, ERR2221368.contigs.RAST.CDS.3569, ERR2221368.contigs.RAST.CDS.4356, ERR2221368.contigs.RAST.CDS.602, ERR2221368.contigs.RAST.CDS.2216, ERR2221368.contigs.RAST.CDS.3044, ERR2221368.contigs.RAST.CDS.3849, ERR2221368.contigs.RAST.CDS.4050, ERR2221368.contigs.RAST.CDS.4355, ERR2221368.contigs.RAST.CDS.3227, ERR2221368.contigs.RAST.CDS.4051